Organism: Thalassovita gelatinovora. Proteins placed by automatic annotation (unreviewed entries).

Sub-pathway: L-homocysteine from S-adenosyl-L-homocysteine
Step 1 of 1: adenosylhomocysteinase (EC 3.13.2.1). Genes: ahcY (TG4357_01644, A0A0P1F9X9)
  S-adenosyl-L-homocysteine + H2O = L-homocysteine + adenosine [RHEA:21708]

Pathway: L-homocysteine biosynthesis (amino-acid biosynthesis) in Thalassovita gelatinovora.
